Glycerol degradation via glycerol kinase pathway in Maribacter hydrothermalis

Class: Polyol metabolism. Proteins placed by automatic annotation (unreviewed entries).

Sub-pathway: sn-glycerol 3-phosphate from glycerol
Step 1 of 1: glycerol kinase (EC 2.7.1.30). Genes: glpK (A9200_07095, A0A1B7Z3W3)
  glycerol + ATP = sn-glycerol 3-phosphate + ADP + H(+) [RHEA:21644]
